L-leucine degradation in Gopherus agassizii

Class: Amino-acid degradation. Proteins placed by automatic annotation (unreviewed entries).

Sub-pathway: (S)-3-hydroxy-3-methylglutaryl-CoA from 3-isovaleryl-CoA
Step 1 of 3: isovaleryl-CoA dehydrogenase (EC 1.3.8.4); short-chain acyl-CoA dehydrogenase (EC 1.3.8.1). Genes: ENSGAGG00000015633.1 (A0A452I1C6)
  3-methylbutanoyl-CoA + oxidized [electron-transfer flavoprotein] + H(+) = 3-methylbut-2-enoyl-CoA + reduced [electron-transfer flavoprotein] [RHEA:12276]
  pentanoyl-CoA + oxidized [electron-transfer flavoprotein] + H(+) = (2E)-pentenoyl-CoA + reduced [electron-transfer flavoprotein] [RHEA:43456]
  hexanoyl-CoA + oxidized [electron-transfer flavoprotein] + H(+) = (2E)-hexenoyl-CoA + reduced [electron-transfer flavoprotein] [RHEA:43464]
  butanoyl-CoA + oxidized [electron-transfer flavoprotein] + H(+) = (2E)-butenoyl-CoA + reduced [electron-transfer flavoprotein] [RHEA:24004]
Step 2 of 3: methylcrotonoyl-CoA carboxylase (EC 6.4.1.4). Genes: ENSGAGG00000021062.1 (A0A452IM32), ENSGAGG00000024789.1 (A0A452J369)
  3-methylbut-2-enoyl-CoA + hydrogencarbonate + ATP = 3-methyl-(2E)-glutaconyl-CoA + ADP + phosphate + H(+) [RHEA:13589]
